Organism: Pseudomonas knackmussii B13. Proteins placed by automatic annotation (unreviewed entries).

Sub-pathway: spermidine from putrescine
Step 1 of 1: spermidine synthase (EC 2.5.1.16). Genes: speE (PKB_1894, A0A024HF36)
  S-adenosyl 3-(methylsulfanyl)propylamine + putrescine = S-methyl-5'-thioadenosine + spermidine + H(+) [RHEA:12721]

Pathway: spermidine biosynthesis (amine and polyamine biosynthesis) in Pseudomonas knackmussii B13.
